L-valine biosynthesis in Promicromonospora citrea

Class: Amino-acid biosynthesis. Proteins placed by automatic annotation (unreviewed entries).

Sub-pathway: L-valine from pyruvate
Step 1 of 4: acetolactate synthase (EC 2.2.1.6). Genes: ilvB (GCM10010102_35400, A0A8H9GL70), ilvH (GCM10010102_35390, A0A8H9GMC3)
  2 pyruvate + H(+) = (2S)-2-acetolactate + CO2 [RHEA:25249]
Step 2 of 4: ketol-acid reductoisomerase (NADP(+)) (EC 1.1.1.86); ketol-acid reductoisomerase [NAD(P)(+)] (EC 1.1.1.383). Genes: ilvC (GCM10010102_35380, A0A8H9GPY4)
  (2R)-2,3-dihydroxy-3-methylbutanoate + NADP(+) = (2S)-2-acetolactate + NADPH + H(+) [RHEA:22068]
  (2R,3R)-2,3-dihydroxy-3-methylpentanoate + NADP(+) = (S)-2-ethyl-2-hydroxy-3-oxobutanoate + NADPH + H(+) [RHEA:13493]
Step 3 of 4: dihydroxy-acid dehydratase (EC 4.2.1.9). Genes: ilvD (GCM10010102_35510, A0A8H9GLD5), ilvD (GCM10010102_36580, A0A8H9GMM6)
  (2R)-2,3-dihydroxy-3-methylbutanoate = 3-methyl-2-oxobutanoate + H2O [RHEA:24809]
  (2R,3R)-2,3-dihydroxy-3-methylpentanoate = (S)-3-methyl-2-oxopentanoate + H2O [RHEA:27694]
Step 4 of 4: branched-chain-amino-acid transaminase (EC 2.6.1.42). Genes: ilvE (GCM10010102_35300, A0A8H9GMB0)
  L-leucine + 2-oxoglutarate = 4-methyl-2-oxopentanoate + L-glutamate [RHEA:18321]
  L-isoleucine + 2-oxoglutarate = (S)-3-methyl-2-oxopentanoate + L-glutamate [RHEA:24801]
  L-valine + 2-oxoglutarate = 3-methyl-2-oxobutanoate + L-glutamate [RHEA:24813]
